Organism: Candidatus Uzinura diaspidicola str. ASNER. Proteins placed by automatic annotation (unreviewed entries).

Sub-pathway: L-histidine from 5-phospho-alpha-D-ribose 1-diphosphate
Step 1 of 9: ATP phosphoribosyltransferase (EC 2.4.2.17). Genes: hisG (ASNER_037, L7VJE7)
  1-(5-phospho-beta-D-ribosyl)-ATP + diphosphate = 5-phospho-alpha-D-ribose 1-diphosphate + ATP [RHEA:18473]
Step 3 of 9: phosphoribosyl-AMP cyclohydrolase (EC 3.5.4.19); phosphoribosyl-ATP diphosphatase (EC 3.6.1.31). Genes: hisI (ASNER_042, L7VJF2)
  1-(5-phospho-beta-D-ribosyl)-5'-AMP + H2O = 1-(5-phospho-beta-D-ribosyl)-5-[(5-phospho-beta-D-ribosylamino)methylideneamino]imidazole-4-carboxamide [RHEA:20049]
  1-(5-phospho-beta-D-ribosyl)-ATP + H2O = 1-(5-phospho-beta-D-ribosyl)-5'-AMP + diphosphate + H(+) [RHEA:22828]
Step 4 of 9: 1-(5-phosphoribosyl)-5-[(5-phosphoribosylamino)methylideneamino]imidazole-4-carboxamide isomerase (EC 5.3.1.16). Genes: hisA (ASNER_040, L7VFV3)
  1-(5-phospho-beta-D-ribosyl)-5-[(5-phospho-beta-D-ribosylamino)methylideneamino]imidazole-4-carboxamide = 5-[(5-phospho-1-deoxy-D-ribulos-1-ylimino)methylamino]-1-(5-phospho-beta-D-ribosyl)imidazole-4-carboxamide [RHEA:15469]
Step 5 of 9: imidazole glycerol-phosphate synthase (EC 4.3.2.10). Genes: hisF (ASNER_041, L7VK30)
  5-[(5-phospho-1-deoxy-D-ribulos-1-ylimino)methylamino]-1-(5-phospho-beta-D-ribosyl)imidazole-4-carboxamide + L-glutamine = D-erythro-1-(imidazol-4-yl)glycerol 3-phosphate + 5-amino-1-(5-phospho-beta-D-ribosyl)imidazole-4-carboxamide + L-glutamate + H(+) [RHEA:24793]
Step 5 of 9: imidazole glycerol-phosphate synthase (EC 4.3.2.10); glutaminase (EC 3.5.1.2). Genes: hisH (ASNER_039, L7VJE5)
  5-[(5-phospho-1-deoxy-D-ribulos-1-ylimino)methylamino]-1-(5-phospho-beta-D-ribosyl)imidazole-4-carboxamide + L-glutamine = D-erythro-1-(imidazol-4-yl)glycerol 3-phosphate + 5-amino-1-(5-phospho-beta-D-ribosyl)imidazole-4-carboxamide + L-glutamate + H(+) [RHEA:24793]
  L-glutamine + H2O = L-glutamate + NH4(+) [RHEA:15889]
Step 6 of 9: imidazoleglycerol-phosphate dehydratase (EC 4.2.1.19); histidinol-phosphatase (EC 3.1.3.15). Genes: hisB (ASNER_038, L7VMN3)
  D-erythro-1-(imidazol-4-yl)glycerol 3-phosphate = 3-(imidazol-4-yl)-2-oxopropyl phosphate + H2O [RHEA:11040]
  L-histidinol phosphate + H2O = L-histidinol + phosphate [RHEA:14465]

Pathway: L-histidine biosynthesis (amino-acid biosynthesis) in Candidatus Uzinura diaspidicola str. ASNER.
